8030 (GEMsforTrophicLevels): Transport reactions (part 19 of 22)
Organism: Salmo salar
3911 reactions and 1234 genes.

reaction | equation | compartment | EC | gene rule | PMID
CE1617te: Transport of 9-Cis-Retinoate | 9-cis-retinoate [cytosol] ⇌ 9-cis-retinoate [extracellular] | several | - | - | -
HC00460te: 2, 5-Dihydroxybenzoate Diffusion, Cytosol | 2,5-dihydroxybenzoate [cytosol] ⇌ 2,5-dihydroxybenzoate [extracellular] | several | - | - | -
FNA5MOXAMte: Formyl-N-Acetyl-5-Methoxykynurenamine Diffusion, Cytosol | formyl-N-acetyl-5-methoxykynurenamine [cytosol] ⇌ formyl-N-acetyl-5-methoxykynurenamine [extracellular] | several | - | - | -
CE5643te: Peroxynitrite Diffusion, Cytosol | peroxynitrite [cytosol] ⇌ peroxynitrite [extracellular] | several | - | - | 19267456
CE1401te: Transport of HomocysteineThiolactone | homocysteine-thiolactone [cytosol] ⇌ homocysteine-thiolactone [extracellular] | several | - | - | 22406444
GLUCYSte: Transport (ATP-Dependent) into Extracellular Space | ATP [cytosol] + gamma-glutamyl-cysteine [cytosol] + H2O [cytosol] → ADP [cytosol] + H+ [cytosol] + Pi [cytosol] + gamma-glutamyl-cysteine [extracellular] | several | - | - | 12897433
MELATNte: Melatonin Diffusion, Cytosol | melatonin [cytosol] → melatonin [extracellular] | several | - | - | 15649735
6HOXMELATNte: 6-Hydroxymelatonin Diffusion, Cytosol | 6-hydroxymelatonin [cytosol] → 6-hydroxymelatonin [extracellular] | several | - | - | -
C10164te: Assumed Passive Diffusion into Extracellular Space | picolinic acid [cytosol] ⇌ picolinic acid [extracellular] | several | - | - | -
C05767te: Assumed Passive Diffusion into Extracellular Space | uroporphyrin I [cytosol] ⇌ uroporphyrin I [extracellular] | several | - | - | -
PPBNGte: Assumed Passive Diffusion into Extracellular Space | porphobilinogen [cytosol] ⇌ porphobilinogen [extracellular] | several | - | - | -
12PPDRte: Assumed Passive Diffusion into Extracellular Space | propane-1,2-diol [cytosol] ⇌ propane-1,2-diol [extracellular] | several | - | - | -
AMETAMte: Assumed Passive Diffusion into Extracellular Space | S-adenosylmethioninamine [cytosol] ⇌ S-adenosylmethioninamine [extracellular] | several | - | - | 12031851
XYLULte: Assumed Passive Diffusion into Extracellular Space | L-xylulose [cytosol] ⇌ L-xylulose [extracellular] | several | - | - | -
XYLUDte: Assumed Passive Diffusion into Extracellular Space | D-xylulose [cytosol] ⇌ D-xylulose [extracellular] | several | - | - | -
GLCNte: Assumed Passive Diffusion into Extracellular Space | D-gluconic acid [cytosol] ⇌ D-gluconic acid [extracellular] | several | - | - | -
CE0737te: Assumed Passive Diffusion into Extracellular Space | malonic-dialdehyde [cytosol] ⇌ malonic-dialdehyde [extracellular] | several | - | - | 7132582
CH4Ste: Assumed Passive Diffusion into Extracellular Space | Methanethiol [cytosol] ⇌ Methanethiol [extracellular] | several | - | - | -
IM4ACte: Assumed Passive Diffusion into Extracellular Space | imidazole-4-acetate [extracellular] ⇌ imidazole-4-acetate [cytosol] | several | - | - | -
SPHGNte: Passive Diffusion into Extracellular Space | sphinganine [extracellular] ⇌ sphinganine [cytosol] | several | - | - | 16009329, 25133174
HMR_8737 | sphinganine [cytosol] ⇌ sphinganine [endoplasmic reticulum] | several | - | - | -
SPHGNtn: Sphinganine Intracellular Transport | sphinganine [cytosol] ⇌ sphinganine [nucleus] | several | - | - | -
SPHGNtg: Sphinganine Intracellular Transport | sphinganine [cytosol] ⇌ sphinganine [Golgi apparatus] | several | - | - | -
C13856te: Assumed Passive Diffusion into Extracellular Space | 2-arachidonoylglycerol [cytosol] ⇌ 2-arachidonoylglycerol [extracellular] | several | - | - | 16808043, 25817877
CE2049te: Transport (ATP-Dependent) into Extracellular Space | 12,13-hydroxyoctadec-9(z)-enoate [cytosol] + ATP [cytosol] + H2O [cytosol] → ADP [cytosol] + H+ [cytosol] + Pi [cytosol] + 12,13-hydroxyoctadec-9(z)-enoate [extracellular] | several | - | - | 9831619, 5555776, 23104810
CE2047te: Transport (ATP-Dependent) into Extracellular Space | 9,10-hydroxyoctadec-12(Z)-enoate [cytosol] + ATP [cytosol] + H2O [cytosol] → ADP [cytosol] + H+ [cytosol] + Pi [cytosol] + 9,10-hydroxyoctadec-12(Z)-enoate [extracellular] | several | - | - | 9831619, 5555776, 23104810
FDPte: Transport to Extracellular Space | fructose-1,6-bisphosphate [cytosol] ⇌ fructose-1,6-bisphosphate [extracellular] | several | - | - | -
COKEte: Transport of Cocaine | cocaine [extracellular] ⇌ cocaine [cytosol] | several | - | - | -
COKEtr: Transport of Cocaine, Endoplasmic Reticulum | cocaine [cytosol] ⇌ cocaine [endoplasmic reticulum] | several | - | - | -
5A2OPNTNtx: Transport of 5-Amino-2-Oxopentanoic Acid, Peroxisome | 5-amino-2-oxopentanoic acid [peroxisome] ⇌ 5-amino-2-oxopentanoic acid [cytosol] | several | - | - | -
5A2OPNTNte: Transport of 5-Amino-2-Oxopentanoic Acid, Extracellular | 5-amino-2-oxopentanoic acid [cytosol] ⇌ 5-amino-2-oxopentanoic acid [extracellular] | several | - | - | -
LANOSTtr: Transport of Lanosterol, Endoplasmic Reticulum | lanosterol [endoplasmic reticulum] → lanosterol [cytosol] | several | - | - | -
LANOSTte: Transport of Lanosterol | lanosterol [cytosol] → lanosterol [extracellular] | several | - | - | 10998465
DOPA4SFt: Dopamine 4-0-Sulfate Transport (Diffusion) | Dopamine 4-O-Sulphate [cytosol] → Dopamine 4-O-Sulphate [extracellular] | several | - | - | 23826355
DOPA4GLCURt: Dopamine 4-O-Glucuronide Transport | ATP [cytosol] + H2O [cytosol] + Dopamine-4-O-Glucuronide [cytosol] → ADP [cytosol] + H+ [cytosol] + Pi [cytosol] + Dopamine-4-O-Glucuronide [extracellular] | several | 3.6.3.44 | ENSSSAG00000009568 | -
DOPA3GLCURt: Dopamine 3-O-Glucuronide Transport | ATP [cytosol] + H2O [cytosol] + Dopamine-3-O-Glucuronide [cytosol] → ADP [cytosol] + H+ [cytosol] + Pi [cytosol] + Dopamine-3-O-Glucuronide [extracellular] | several | 3.6.3.44 | ENSSSAG00000009568 | 8640791
CE5026t: Transport of 5-S-Glutathionyl-L-Dopa | 5-S-glutathionyl-L-dopa [cytosol] + ATP [cytosol] + H2O [cytosol] → ADP [cytosol] + H+ [cytosol] + Pi [cytosol] + 5-S-glutathionyl-L-dopa [extracellular] | several | 3.6.3.44 | ralbp1 or ENSSSAG00000009568 | 9164836
CE1261t: Transport of 5-S-Cysteinyldopa | 5-S-cysteinyldopa [cytosol] ⇌ 5-S-cysteinyldopa [extracellular] | several | - | - | -
4GLU56DIHDINDt: Transport of 4-S-Glutathionyl-5, 6-Dihydroxyindoline | ATP [cytosol] + H2O [cytosol] + 4-S-Glutathionyl-5,6-Dihydroxyindoline [cytosol] → ADP [cytosol] + H+ [cytosol] + Pi [cytosol] + 4-S-Glutathionyl-5,6-Dihydroxyindoline [extracellular] | several | - | - | -
5CYSDOPAt: Transport of 5-S-Cysteinyldopamine | 5-S-Cysteinyldopamine [cytosol] ⇌ 5-S-Cysteinyldopamine [extracellular] | several | - | - | -
CE5025t: Transport of 5-S-Glutathionyl-Dopamine | 5-S-glutathionyl-dopamine [cytosol] + ATP [cytosol] + H2O [cytosol] → ADP [cytosol] + H+ [cytosol] + Pi [cytosol] + 5-S-glutathionyl-dopamine [extracellular] | several | 3.6.3.44 | ralbp1 or ENSSSAG00000009568 | -
CE2172t: Transport of 6, 7-Dihydroxy-1, 2, 3, 4-Tetrahydroisoquinoline | 6,7-dihydroxy-1,2,3,4-tetrahydroisoquinoline [cytosol] ⇌ 6,7-dihydroxy-1,2,3,4-tetrahydroisoquinoline [extracellular] | several | - | - | 8420138
CE5629t: Transport of 6, 7-Dihydroxy-1, 2, 3, 4-Tetrahydroisoquinoline | 1,2-dehydrosalsolinol [cytosol] ⇌ 1,2-dehydrosalsolinol [extracellular] | several | - | - | 8420138
GA1tl: Ganglioside Ga1 (Asialo Gm1) Endocytosis | GA1 [extracellular] → GA1 [lysosome] | several | - | - | -
GM1Atl: Ganglioside Gm1A Endocytosis | GM1alpha [extracellular] → GM1alpha [lysosome] | several | - | - | -
GM2Atl: Ganglioside Gm2A Endocytosis | GM2alpha [extracellular] → GM2alpha [lysosome] | several | - | - | -
GALGLUSIDEtg2: Lactosylceramide Endocytosis | Galactosyl Glucosyl Ceramide [extracellular] → Galactosyl Glucosyl Ceramide [Golgi apparatus] | several | - | - | -
GALGLUSIDEtl2: Lactosylceramide Endocytosis | Galactosyl Glucosyl Ceramide [extracellular] → Galactosyl Glucosyl Ceramide [lysosome] | several | - | - | -
GD3tg: Ganglioside Gd3 Endocytosis | GD3 [extracellular] → GD3 [Golgi apparatus] | several | - | - | -
GD3tl: Ganglioside Gd3 Endocytosis | GD3 [extracellular] → GD3 [lysosome] | several | - | - | -
GD3tlc: Transport of Gd3, Lysosomal | GD3 [lysosome] → GD3 [cytosol] | several | - | - | -
GD3tm: Transport of Gd3, Mitochondrial | GD3 [cytosol] → GD3 [mitochondria] | several | - | - | -
GM1tg: Ganglioside Gm1 Endocytosis | Ganglioside Gm1 [extracellular] → Ganglioside Gm1 [Golgi apparatus] | several | - | - | -
GM1tl: Ganglioside Gm1 Endocytosis | Ganglioside Gm1 [extracellular] → Ganglioside Gm1 [lysosome] | several | - | - | -
GM2tg: Ganglioside Gm2 Endocytosis | GM2 [extracellular] → GM2 [Golgi apparatus] | several | - | - | -
GM2tl: Ganglioside Gm2 Endocytosis | GM2 [extracellular] → GM2 [lysosome] | several | - | - | -
NH4tr: Ammonia Er Transport, Diffusion | NH4+ [cytosol] ⇌ NH4+ [endoplasmic reticulum] | several | - | - | -
WHTSTSTERONEtr: Omega Hydroxy Testosterone Transport | 19-hydroxytestosterone [cytosol] ⇌ 19-hydroxytestosterone [endoplasmic reticulum] | several | - | - | -
UDPGALt2n: UDPgalactose Transport (Nuclear) | UDP-galactose [cytosol] → UDP-galactose [nucleus] | several | - | - | -
UDPGALt2r: UDPgalactose Transport, Endoplasmatic Reticulum | UDP-galactose [cytosol] → UDP-galactose [endoplasmic reticulum] | several | - | - | -
TETTET6COAtm: Fatty Acid Intracellular Transport, Mitochondrial | (9Z,12Z,15Z,18Z)-tetracosatetraenoyl-CoA [cytosol] ⇌ (9Z,12Z,15Z,18Z)-tetracosatetraenoyl-CoA [mitochondria] | several | - | - | -
TETPENT6COAtm: Fatty Acid Intracellular Transport, Mitochondrial | (6Z,9Z,12Z,15Z,18Z)-tetracosapentaenoyl-CoA [cytosol] ⇌ (6Z,9Z,12Z,15Z,18Z)-tetracosapentaenoyl-CoA [mitochondria] | several | - | - | -
TETPENT3COAtm: Fatty Acid Intracellular Transport, Mitochondrial | (9Z,12Z,15Z,18Z,21Z)-tetracosapentaenoyl-CoA [cytosol] ⇌ (9Z,12Z,15Z,18Z,21Z)-tetracosapentaenoyl-CoA [mitochondria] | several | - | - | -
PHCRMtg: Phytoceramide Transport, Golgi Apparatus | Phytoceramide [cytosol] → Phytoceramide [Golgi apparatus] | several | - | - | -
PHCRMter: Phytoceramide Transport, Endoplasmatic Reticulum | Phytoceramide [cytosol] → Phytoceramide [endoplasmic reticulum] | several | - | - | -
SPHINGStn: Sphingosine Intracellular Transport | sphingosine [cytosol] ⇌ sphingosine [nucleus] | several | - | - | -
SPHINGStg: Sphingosine Intracellular Transport | sphingosine [cytosol] ⇌ sphingosine [Golgi apparatus] | several | - | - | -
DHCRMtg: Dihydroceramide Transport, Golgi Apparatus | dihydroceramide pool [cytosol] → dihydroceramide pool [Golgi apparatus] | several | - | - | -
DHCRMter: Dihydroceramide Transport, Endoplasmatic Reticulum | dihydroceramide pool [cytosol] → dihydroceramide pool [endoplasmic reticulum] | several | - | - | -
PHSPHINGStg: Phytosphingosine Transport, from Golgi to Cytosol (Flippase?) | phytosphingosine [Golgi apparatus] → phytosphingosine [cytosol] | several | - | - | -
PHSPHINGStr: Phytosphingosine Transport, from Er to Cytosol (Flippase?) | phytosphingosine [endoplasmic reticulum] → phytosphingosine [cytosol] | several | - | - | -
34DHPEt: Transport of 3, 4-Dihydroxyphenylethanol via Passive Diffusion | 3,4-Dihydroxyphenylethanol [extracellular] ⇌ 3,4-Dihydroxyphenylethanol [cytosol] | several | - | - | -
GALSIDEter: Galactocerebroside Intracellular Transport | D-galactosyl-N-acylsphingosine [cytosol] ⇌ D-galactosyl-N-acylsphingosine [endoplasmic reticulum] | several | - | - | -
GALSIDEtn: Galactocerebroside Intracellular Transport | D-galactosyl-N-acylsphingosine [cytosol] ⇌ D-galactosyl-N-acylsphingosine [nucleus] | several | - | - | -
CERT1tn: Ceramide Transport Protei | ceramide pool [cytosol] ⇌ ceramide pool [nucleus] | several | - | - | -
GD1Atg: Transport of Gd1A | GD1a [Golgi apparatus] → GD1a [cytosol] | several | - | - | -
GD1Atn: Transport of Gd1A | GD1a [cytosol] → GD1a [nucleus] | several | - | - | -
ATPtg: ADP/ATP Transporter, Golgi | ADP [Golgi apparatus] + ATP [cytosol] → ADP [cytosol] + ATP [Golgi apparatus] | several | - | - | -
GD1Btl: Transport of Gd1B | GD1b [cytosol] ⇌ GD1b [lysosome] | several | - | - | -
PAPtl: Adenosine 3', 5'-Bisphosphate Lysosome Transport | PAP [lysosome] → PAP [cytosol] | several | - | - | -
CA24Gte: Glucuronidated bile acid excretion (CA-24G) | ATP [cytosol] + H2O [cytosol] + Cholic acid-24glucuronide, CA-24G [cytosol] → ADP [cytosol] + H+ [cytosol] + Pi [cytosol] + Cholic acid-24glucuronide, CA-24G [extracellular] | several | - | ENSSSAG00000001163 | 10529008, 25210150
CA24Gtr: Glucuronidated Compound Transport (CA-24G) | Cholic acid-24glucuronide, CA-24G [cytosol] ⇌ Cholic acid-24glucuronide, CA-24G [endoplasmic reticulum] | several | - | - | -
CA3Sabc: Cholic acid 3-sulfate ABC bile acid transporter | ATP [cytosol] + H2O [cytosol] + Cholic acid 3-sulfate [cytosol] → ADP [cytosol] + H+ [cytosol] + Pi [cytosol] + Cholic acid 3-sulfate [extracellular] | several | - | ENSSSAG00000001163 or LOC106574544 or LOC106574545 or LOC106574543 or LOC106586269 or LOC106575314 or LOC106575315 | 19131563, 25210150
CDCA24Gte: Glucuronidated bile acid excretion (CDCA-24G) | ATP [cytosol] + H2O [cytosol] + Chenodeoxycholic acid-24glucuronide, CDCA-24G [cytosol] → ADP [cytosol] + H+ [cytosol] + Pi [cytosol] + Chenodeoxycholic acid-24glucuronide, CDCA-24G [extracellular] | several | - | ENSSSAG00000001163 or ENSSSAG00000041523 or ENSSSAG00000041532 or abcb11b | 10529008, 25210150
CDCA24Gtr: Glucuronidated Compound Transport (CDCA-24G) | Chenodeoxycholic acid-24glucuronide, CDCA-24G [cytosol] ⇌ Chenodeoxycholic acid-24glucuronide, CDCA-24G [endoplasmic reticulum] | several | - | - | -
CDCA3Gte: Glucuronidated bile acid excretion (CDCA-3G) | ATP [cytosol] + H2O [cytosol] + Chenodeoxycholic acid-3glucuronide, CDCA-3G [cytosol] → ADP [cytosol] + H+ [cytosol] + Pi [cytosol] + Chenodeoxycholic acid-3glucuronide, CDCA-3G [extracellular] | several | - | ENSSSAG00000001163 or ENSSSAG00000041523 or ENSSSAG00000041532 or abcb11b | 10529008, 25210150
CDCA3Gtr: Glucuronidated Compound Transport (CDCA-3G) | Chenodeoxycholic acid-3glucuronide, CDCA-3G [cytosol] ⇌ Chenodeoxycholic acid-3glucuronide, CDCA-3G [endoplasmic reticulum] | several | - | - | -
DCA24Gte: Glucuronidated bile acid excretion (DCA-24g) | ATP [cytosol] + H2O [cytosol] + Deoxycholic acid-24glucuronide, CDA-24G [cytosol] → ADP [cytosol] + H+ [cytosol] + Pi [cytosol] + Deoxycholic acid-24glucuronide, CDA-24G [extracellular] | several | - | ENSSSAG00000001163 or ENSSSAG00000041523 or ENSSSAG00000041532 or abcb11b | 10529008, 25210150
DCA24Gtr: Glucuronidated Compound Transport (DCA-24g) | Deoxycholic acid-24glucuronide, CDA-24G [cytosol] ⇌ Deoxycholic acid-24glucuronide, CDA-24G [endoplasmic reticulum] | several | - | - | -
DCA3Gte: Glucuronidated bile acid excretion (DCA-3G) | ATP [cytosol] + H2O [cytosol] + Deoxycholic acid-3glucuronide, CDA-3G [cytosol] → ADP [cytosol] + H+ [cytosol] + Pi [cytosol] + Deoxycholic acid-3glucuronide, CDA-3G [extracellular] | several | - | ENSSSAG00000001163 or ENSSSAG00000041523 or ENSSSAG00000041532 or abcb11b | 10529008, 25210150
DCA3Gtr: Glucuronidated Compound Transport (DCA-3G) | Deoxycholic acid-3glucuronide, CDA-3G [cytosol] ⇌ Deoxycholic acid-3glucuronide, CDA-3G [endoplasmic reticulum] | several | - | - | -
DCA3Sabc: Deoxycholic acid 3-sulfate ABC bile acid transporter | ATP [cytosol] + H2O [cytosol] + Deoxycholic acid 3-sulfate [cytosol] → ADP [cytosol] + H+ [cytosol] + Pi [cytosol] + Deoxycholic acid 3-sulfate [extracellular] | several | - | ENSSSAG00000001163 or LOC106574544 or LOC106574545 or LOC106574543 or LOC106586269 or LOC106575314 or LOC106575315 | 19131563, 25210150
GCA3Sabc: Glycocholic acid 3-sulfate ABC bile acid transporter | ATP [cytosol] + H2O [cytosol] + Glycocholic acid 3-sulfate [cytosol] → ADP [cytosol] + H+ [cytosol] + Pi [cytosol] + Glycocholic acid 3-sulfate [extracellular] | several | - | ENSSSAG00000001163 or LOC106574544 or LOC106574545 or LOC106574543 or LOC106586269 or LOC106575314 or LOC106575315 | 19131563, 25210150
GCDCA3Sabc: Glycochenodeoxycholic acid 3-sulfate ABC bile acid transporter | ATP [cytosol] + H2O [cytosol] + Glycochenodeoxycholic acid 3-sulfate [cytosol] → ADP [cytosol] + H+ [cytosol] + Pi [cytosol] + Glycochenodeoxycholic acid 3-sulfate [extracellular] | several | - | ENSSSAG00000001163 or LOC106574544 or LOC106574545 or LOC106574543 or LOC106586269 or LOC106575314 or LOC106575315 | 19131563, 25210150
GDCA3Sabc: Glycodeoxycholic acid 3-sulfate ABC bile acid transporter | ATP [cytosol] + H2O [cytosol] + Glycodeoxycholic acid 3-sulfate [cytosol] → ADP [cytosol] + H+ [cytosol] + Pi [cytosol] + Glycodeoxycholic acid 3-sulfate [extracellular] | several | - | ENSSSAG00000001163 or LOC106574544 or LOC106574545 or LOC106574543 or LOC106586269 or LOC106575314 or LOC106575315 | 19131563, 25210150
GUDCA3Sabc: Glycoursodeoxycholic acid 3-sulfate ABC bile acid transporter | ATP [cytosol] + H2O [cytosol] + Glycoursodeoxycholic acid 3-sulfate [cytosol] → ADP [cytosol] + H+ [cytosol] + Pi [cytosol] + Glycoursodeoxycholic acid 3-sulfate [extracellular] | several | - | ENSSSAG00000001163 or LOC106574544 or LOC106574545 or LOC106574543 or LOC106586269 or LOC106575314 or LOC106575315 | 19131563, 25210150
HCA24Gte: Glucuronidated bile acid excretion (HCA-24G) | ATP [cytosol] + H2O [cytosol] + Hyocholic acid-24glucuronide, HCA-24G [cytosol] → ADP [cytosol] + H+ [cytosol] + Pi [cytosol] + Hyocholic acid-24glucuronide, HCA-24G [extracellular] | several | - | ENSSSAG00000001163 or ENSSSAG00000041523 or ENSSSAG00000041532 or abcb11b | 10529008, 25210150
HCA24Gtr: Glucuronidated Compound Transport (HCA-24G) | Hyocholic acid-24glucuronide, HCA-24G [cytosol] ⇌ Hyocholic acid-24glucuronide, HCA-24G [endoplasmic reticulum] | several | - | - | -
HCA6Gte: Glucuronidated bile acid excretion (HCA-6G) | ATP [cytosol] + H2O [cytosol] + Hyocholic acid-6glucuronide, HCA-6G [cytosol] → ADP [cytosol] + H+ [cytosol] + Pi [cytosol] + Hyocholic acid-6glucuronide, HCA-6G [extracellular] | several | - | ENSSSAG00000001163 or ENSSSAG00000041523 or ENSSSAG00000041532 or abcb11b | 10529008, 25210150
HCA6Gtr: Glucuronidated Compound Transport (HCA-6G) | Hyocholic acid-6glucuronide, HCA-6G [cytosol] ⇌ Hyocholic acid-6glucuronide, HCA-6G [endoplasmic reticulum] | several | - | - | -
HDCA24Gte: Glucuronidated bile acid excretion (HDCA-24G) | ATP [cytosol] + H2O [cytosol] + Hyodeoxycholic acid-24glucuronide, HDCA-24G [cytosol] → ADP [cytosol] + H+ [cytosol] + Pi [cytosol] + Hyodeoxycholic acid-24glucuronide, HDCA-24G [extracellular] | several | - | ENSSSAG00000001163 or ENSSSAG00000041523 or ENSSSAG00000041532 or abcb11b | 10529008, 25210150
HDCA24Gtr: Glucuronidated Compound Transport (HDCA-24G) | Hyodeoxycholic acid-24glucuronide, HDCA-24G [cytosol] ⇌ Hyodeoxycholic acid-24glucuronide, HDCA-24G [endoplasmic reticulum] | several | - | - | -
HDCA6Gte: Glucuronidated bile acid excretion (HDCA-6G) | ATP [cytosol] + H2O [cytosol] + Hyodeoxycholic acid-6glucuronide, HDCA-6G [cytosol] → ADP [cytosol] + H+ [cytosol] + Pi [cytosol] + Hyodeoxycholic acid-6glucuronide, HDCA-6G [extracellular] | several | - | ENSSSAG00000001163 or ENSSSAG00000041523 or ENSSSAG00000041532 or abcb11b | 10529008, 25210150
HDCA6Gtr: Glucuronidated Compound Transport (HDCA-6G) | Hyodeoxycholic acid-6glucuronide, HDCA-6G [cytosol] ⇌ Hyodeoxycholic acid-6glucuronide, HDCA-6G [endoplasmic reticulum] | several | - | - | -
LCA24Gte: Glucuronidated bile acid excretion (LCA-24G) | ATP [cytosol] + H2O [cytosol] + Lithocholic acid-24glucuronide, CDCA-24G [cytosol] → ADP [cytosol] + H+ [cytosol] + Pi [cytosol] + Lithocholic acid-24glucuronide, CDCA-24G [extracellular] | several | - | ENSSSAG00000001163 or ENSSSAG00000041523 or ENSSSAG00000041532 or abcb11b | 10529008, 25210150
LCA24Gtr: Glucuronidated Compound Transport (LCA-24G) | Lithocholic acid-24glucuronide, CDCA-24G [cytosol] ⇌ Lithocholic acid-24glucuronide, CDCA-24G [endoplasmic reticulum] | several | - | - | -
LCA3Gte: Glucuronidated bile acid excretion (LCA-3G) | ATP [cytosol] + H2O [cytosol] + Lithocholic acid-3glucuronide, CDCA-3G [cytosol] → ADP [cytosol] + H+ [cytosol] + Pi [cytosol] + Lithocholic acid-3glucuronide, CDCA-3G [extracellular] | several | - | ENSSSAG00000001163 or ENSSSAG00000041523 or ENSSSAG00000041532 or abcb11b | 10529008, 25210150
LCA3Gtr: Glucuronidated Compound Transport (LCA-3G) | Lithocholic acid-3glucuronide, CDCA-3G [cytosol] ⇌ Lithocholic acid-3glucuronide, CDCA-3G [endoplasmic reticulum] | several | - | - | -
LCA3Sabc: Lithocholic acid 3-sulfate ABC bile acid transporter | ATP [cytosol] + H2O [cytosol] + Lithocholic acid 3-sulfate [cytosol] → ADP [cytosol] + H+ [cytosol] + Pi [cytosol] + Lithocholic acid 3-sulfate [extracellular] | several | - | ENSSSAG00000001163 or LOC106574544 or LOC106574545 or LOC106574543 or LOC106586269 or LOC106575314 or LOC106575315 | 19131563, 25210150
M02155tr: Bile salt transport (hyodeoxycholic acid) | hyodeoxycholate [cytosol] ⇌ hyodeoxycholate [endoplasmic reticulum] | several | - | - | 15975683
TCA3Sabc: Taurocholic acid 3-sulfate ABC bile acid transporter | ATP [cytosol] + H2O [cytosol] + Taurocholic acid 3-sulfate [cytosol] → ADP [cytosol] + H+ [cytosol] + Pi [cytosol] + Taurocholic acid 3-sulfate [extracellular] | several | - | ENSSSAG00000001163 or LOC106574544 or LOC106574545 or LOC106574543 or LOC106586269 or LOC106575314 or LOC106575315 | 19131563, 25210150
TCDCA3Sabc: Taurochenodeoxycholic acid 3-sulfate ABC bile acid transporter | ATP [cytosol] + H2O [cytosol] + Taurochenodeoxycholic acid 3-sulfate [cytosol] → ADP [cytosol] + H+ [cytosol] + Pi [cytosol] + Taurochenodeoxycholic acid 3-sulfate [extracellular] | several | - | ENSSSAG00000001163 or LOC106574544 or LOC106574545 or LOC106574543 or LOC106586269 or LOC106575314 or LOC106575315 | 19131563, 25210150
TDCA3Sabc: Taurodeoxycholic acid 3-sulfate ABC bile acid transporter | ATP [cytosol] + H2O [cytosol] + Taurodeoxycholic acid 3-sulfate [cytosol] → ADP [cytosol] + H+ [cytosol] + Pi [cytosol] + Taurodeoxycholic acid 3-sulfate [extracellular] | several | - | ENSSSAG00000001163 or LOC106574544 or LOC106574545 or LOC106574543 or LOC106586269 or LOC106575314 or LOC106575315 | 19131563, 25210150
TUDCA3Sabc: Tauroursodeoxycholic acid 3-sulfate ABC bile acid transporter | ATP [cytosol] + H2O [cytosol] + Tauroursodeoxycholic acid 3-sulfate [cytosol] → ADP [cytosol] + H+ [cytosol] + Pi [cytosol] + Tauroursodeoxycholic acid 3-sulfate [extracellular] | several | - | ENSSSAG00000001163 or LOC106574544 or LOC106574545 or LOC106574543 or LOC106586269 or LOC106575314 or LOC106575315 | 19131563, 25210150
UDCA3Sabc: Ursodeoxycholic acid 3-sulfate ABC bile acid transporter | ATP [cytosol] + H2O [cytosol] + Ursodeoxycholic acid 3-sulfate [cytosol] → ADP [cytosol] + H+ [cytosol] + Pi [cytosol] + Ursodeoxycholic acid 3-sulfate [extracellular] | several | - | ENSSSAG00000001163 or LOC106574544 or LOC106574545 or LOC106574543 or LOC106586269 or LOC106575314 or LOC106575315 | 19131563, 25210150
1A25HVITD2tm | 1-alpha,25-dihydroxyvitamin D2 [mitochondria] ⇌ 1-alpha,25-dihydroxyvitamin D2 [cytosol] | several | - | - | -
1A25HVITD2t | 1-alpha,25-dihydroxyvitamin D2 [cytosol] ⇌ 1-alpha,25-dihydroxyvitamin D2 [extracellular] | several | - | - | -
GLACtm | D-glucurono-6,3-lactone [cytosol] ⇌ D-glucurono-6,3-lactone [mitochondria] | several | - | - | -
PIt2mi | H+ [inner mitochondria] + Pi [inner mitochondria] → H+ [mitochondria] + Pi [mitochondria] | several | - | LOC100194554 or LOC106576021 or LOC106573070 or LOC106561671 | -
Htmi | H+ [inner mitochondria] → H+ [mitochondria] | several | - | LOC106567822 or LOC106603348 or slc25a27 or LOC123744194 | -
HMR_10023 | biomass [cytosol] → biomass [extracellular] | several | - | - | -
HMR_10040: acyl-CoA pool transport (Cytosol to Peroxisome) | acyl-CoA pool [cytosol] ⇌ acyl-CoA pool [peroxisome] | several | - | - | -
HMR_10042: TAG-chylomicron pool transport (Cytosol to Extracellular) | TAG-chylomicron pool [cytosol] → TAG-chylomicron pool [extracellular] | several | - | - | -
HMR_10043: TAG-chylomicron pool transport (Cytosol to Lysosome) | TAG-chylomicron pool [cytosol] ⇌ TAG-chylomicron pool [lysosome] | several | - | - | -
HMR_10044: 1,2-diacylglycerol-LD-PC pool transport(Cytosol to Golgi apparatus) | 1,2-diacylglycerol-LD-PC pool [cytosol] ⇌ 1,2-diacylglycerol-LD-PC pool [Golgi apparatus] | several | - | - | -
HMR_10045: 1,2-diacylglycerol-LD-PC pool transport(Cytosol to Nucleus) | 1,2-diacylglycerol-LD-PC pool [cytosol] ⇌ 1,2-diacylglycerol-LD-PC pool [nucleus] | several | - | - | -
HMR_10046: 1,2-diacylglycerol-LD-PC pool transport(Cytosol to | 1,2-diacylglycerol-LD-PC pool [cytosol] → 1,2-diacylglycerol-LD-PC pool [extracellular] | several | - | - | -
HMR_10048: 1,2-diacylglycerol-LD-PI pool transport(Cytosol to Extracellular) | 1,2-diacylglycerol-LD-PI pool [cytosol] ⇌ 1,2-diacylglycerol-LD-PI pool [nucleus] | several | - | - | -
HMR_10049: CDP-diacylglycerol-CL pool transport(Cytosol to Mitochondria) | CDP-diacylglycerol-CL pool [cytosol] ⇌ CDP-diacylglycerol-CL pool [mitochondria] | several | - | - | -
HMR_10050: fatty acid-chylomicron pool transport(Cytosol to Extracellular) | fatty acid-chylomicron pool [cytosol] → fatty acid-chylomicron pool [extracellular] | several | - | - | -
HMR_10051: fatty acid-VLDL pool transport(Cytosol to Extracellular) | fatty acid-VLDL pool [cytosol] → fatty acid-VLDL pool [extracellular] | several | - | - | -
HMR_10053: phosphatidate-LD-PI pool transport(Cytosol to Mitochondria) | phosphatidate-LD-PI pool [cytosol] ⇌ phosphatidate-LD-PI pool [mitochondria] | several | - | - | -
HMR_10054: phosphatidate-LD-PI pool transport(Cytosol to Endoplasmic reticulum) | phosphatidate-LD-PI pool [cytosol] ⇌ phosphatidate-LD-PI pool [endoplasmic reticulum] | several | - | - | -
HMR_10055: phosphatidate-LD-PI pool transport (Cytosol to Golgi apparatus) | phosphatidate-LD-PI pool [cytosol] ⇌ phosphatidate-LD-PI pool [Golgi apparatus] | several | - | - | -
HMR_10056: phosphatidate-LD-PS pool transport (Cytosol to Endoplasmic reticulum) | phosphatidate-LD-PS pool [cytosol] ⇌ phosphatidate-LD-PS pool [endoplasmic reticulum] | several | - | - | -
HMR_10057: phosphatidate-LD-PS pool transport (Cytosol to Golgi apparatus) | phosphatidate-LD-PS pool [cytosol] ⇌ phosphatidate-LD-PS pool [Golgi apparatus] | several | - | - | -
HMR_10058: protein transport (Cytosol to Endoplasmic reticulum) | [protein] [cytosol] ⇌ [protein] [endoplasmic reticulum] | several | - | - | -
HMR_10059: N-formyl-L-glutamate transport (Cytosol to Extracellular) | N-formyl-L-glutamate [cytosol] → N-formyl-L-glutamate [extracellular] | several | - | - | -
HMR_10073 | ATP [cytosol] + H2O [cytosol] + alpha-muricholic acid [cytosol] → ADP [cytosol] + H+ [cytosol] + Pi [cytosol] + alpha-muricholic acid [extracellular] | several | - | ENSSSAG00000001163 or ENSSSAG00000041523 or ENSSSAG00000041532 or abcb11b | 2018466, 6861760
HMR_10075 | ATP [cytosol] + H2O [cytosol] + beta-muricholic acid [cytosol] → ADP [cytosol] + H+ [cytosol] + Pi [cytosol] + beta-muricholic acid [extracellular] | several | - | ENSSSAG00000001163 or ENSSSAG00000041523 or ENSSSAG00000041532 or abcb11b | 2018466, 6861760
HMR_10079 | ATP [cytosol] + H2O [cytosol] + tauro-alpha-muricholic acid [cytosol] → ADP [cytosol] + H+ [cytosol] + Pi [cytosol] + tauro-alpha-muricholic acid [extracellular] | several | - | ENSSSAG00000001163 or ENSSSAG00000041523 or ENSSSAG00000041532 or abcb11b | 17404808, 19498215
HMR_10100 | ATP [cytosol] + H2O [cytosol] + taurodehydrocholic acid [cytosol] → ADP [cytosol] + H+ [cytosol] + Pi [cytosol] + taurodehydrocholic acid [extracellular] | several | - | ENSSSAG00000001163 or ENSSSAG00000041523 or ENSSSAG00000041532 or abcb11b | 17404808, 19498215
HMR_10101 | ATP [cytosol] + H2O [cytosol] + taurohyocholic acid [cytosol] → ADP [cytosol] + H+ [cytosol] + Pi [cytosol] + taurohyocholic acid [extracellular] | several | - | ENSSSAG00000001163 or ENSSSAG00000041523 or ENSSSAG00000041532 or abcb11b | 17404808, 19498215
HMR_10102 | ATP [cytosol] + H2O [cytosol] + glycohyocholic acid [cytosol] → ADP [cytosol] + H+ [cytosol] + Pi [cytosol] + glycohyocholic acid [extracellular] | several | - | ENSSSAG00000001163 or ENSSSAG00000041523 or ENSSSAG00000041532 or abcb11b | 17404808, 19498215
HMR_10104 | ATP [cytosol] + H2O [cytosol] + murideoxycholic acid [cytosol] → ADP [cytosol] + H+ [cytosol] + Pi [cytosol] + murideoxycholic acid [extracellular] | several | - | ENSSSAG00000001163 or ENSSSAG00000041523 or ENSSSAG00000041532 or abcb11b | 17404808, 19498215
HMR_10109 | ATP [cytosol] + H2O [cytosol] + glycodehydrocholic acid [cytosol] → ADP [cytosol] + H+ [cytosol] + Pi [cytosol] + glycodehydrocholic acid [extracellular] | several | - | ENSSSAG00000001163 or ENSSSAG00000041523 or ENSSSAG00000041532 or abcb11b | 17404808, 19498215
HMR_10115 | ATP [cytosol] + H2O [cytosol] + tauro-beta-muricholic acid [cytosol] → ADP [cytosol] + H+ [cytosol] + Pi [cytosol] + tauro-beta-muricholic acid [extracellular] | several | - | ENSSSAG00000001163 or ENSSSAG00000041523 or ENSSSAG00000041532 or abcb11b | 17404808, 19498215
HMR_10117 | ATP [cytosol] + H2O [cytosol] + tauro-omega-muricholic acid [cytosol] → ADP [cytosol] + H+ [cytosol] + Pi [cytosol] + tauro-omega-muricholic acid [extracellular] | several | - | ENSSSAG00000001163 or ENSSSAG00000041523 or ENSSSAG00000041532 or abcb11b | 17404808, 19498215
HMR_10126 | ATP [cytosol] + H2O [cytosol] + glycohyodeoxycholic acid [cytosol] → ADP [cytosol] + H+ [cytosol] + Pi [cytosol] + glycohyodeoxycholic acid [extracellular] | several | - | ENSSSAG00000001163 or ENSSSAG00000041523 or ENSSSAG00000041532 or abcb11b | 17404808, 19498215
HMR_0025 | activation-ppara [nucleus] → activation-ppara [cytosol] | several | - | LOC106606772 or ENSSSAG00000003083 or ENSSSAG00000005835 or LOC106610786 or ENSSSAG00000028570 or LOC100380740 or LOC106567109 or LOC106601642 or LOC106583326 or tnfrsf21 or ENSSSAG00000045035 or ENSSSAG00000050881 or hmgcs1 or ENSSSAG00000063617 or LOC106571247 or ENSSSAG00000068385 or ENSSSAG00000069140 or LOC106575182 or rgl1 or tiam2b or ENSSSAG00000076932 or ENSSSAG00000077915 or LOC106566634 or ENSSSAG00000078708 or st1s3 or LOC106565122 | 12505311, 14999402, 19710929, 17604218, 16476485, 18288277, 16503871, 10529898, 11330046
HMR_0026 | activation-ppara [cytosol] → activation-ppara [endoplasmic reticulum] | several | - | LOC106604038 or LOC106604039 or LOC106580020 or ENSSSAG00000006443 or ENSSSAG00000006447 or fdft1 or LOC106592262 or LOC106567100 or ENSSSAG00000044153 or ENSSSAG00000047004 or hmgcra or ENSSSAG00000050642 or LOC106599162 or LOC106605105 or ugt5g2 or ud2a2 or ugt5g1 or LOC106585413 or LOC100136926 or cyp4t8 or LOC106590122 or ENSSSAG00000070626 or ENSSSAG00000071436 or ENSSSAG00000071438 or LOC100136916 or LOC106569008 or hmdh | 12505311, 14999402, 19710929, 17604218, 16476485, 18288277, 16503871, 10529898, 11330046
HMR_0027 | activation-ppara [cytosol] → activation-ppara [mitochondria] | several | - | acadm or acsl1a or ENSSSAG00000036866 or LOC106610003 or LOC106566749 or cpt2 or ENSSSAG00000051013 or LOC106583798 or LOC106587782 or LOC106566237 or LOC100136416 or LOC106612015 | 12505311, 14999402, 19710929, 17604218, 16476485, 18288277, 16503871, 10529898, 11330046
HMR_0028 | activation-ppara [cytosol] → activation-ppara [peroxisome] | several | - | ENSSSAG00000039321 or LOC100380782 or pex11a | 12505311, 14999402, 19710929, 17604218, 16476485, 18288277, 16503871, 10529898, 11330046
HMR_0029 | activation-ppara [cytosol] → activation-ppara [extracellular] | several | - | LOC106609495 or LOC106609880 or LOC106576427 or LOC106604636 or LOC106602602 or LOC106576009 or ENSSSAG00000053005 or LOC106611642 or ENSSSAG00000060301 or LOC106568957 or agt or angl4 | 12505311, 14999402, 19710929, 17604218, 16476485, 18288277, 16503871, 10529898, 11330046
HMR_0030 | activation-ppara [cytosol] → activation-ppara [nucleus] | several | - | ENSSSAG00000000107 or LOC106604038 or LOC106604039 or LOC106606772 or ENSSSAG00000001887 or LOC106606621 or srebf1 or LOC106607485 or ENSSSAG00000004491 or LOC106609495 or ENSSSAG00000005835 or ENSSSAG00000006096 or acadm or LOC106580020 or ENSSSAG00000006443 or ENSSSAG00000006447 or LOC106609880 or acsl1a or LOC106613695 or LOC106576427 or ENSSSAG00000008415 or ENSSSAG00000009943 or slc27a4 or LOC106603271 or ENSSSAG00000015782 or ENSSSAG00000015803 or LOC106592262 or LOC106604636 or pnpla2 or cbx1b or LOC106588986 or ENSSSAG00000039321 or plin1 or LOC106610003 or LOC106567100 or LOC100380740 or LOC106568426 or LOC106602602 or LOC100380782 or LOC106569891 or LOC100136539 or LOC106602715 or acaca or ENSSSAG00000044153 or LOC106601642 or ENSSSAG00000045035 or pltp or ENSSSAG00000045715 or ENSSSAG00000046776 or LOC106576009 or ENSSSAG00000047004 or dgat1a or cpt2 or ENSSSAG00000050642 or ENSSSAG00000051013 or pex11a or LOC106605105 or ENSSSAG00000052819 or LOC106611642 or LOC106570467 or scdb or ehhadh or LOC106563252 or ENSSSAG00000058235 or ugt5g2 or ENSSSAG00000060301 or LOC106587782 or pdia2 or fadsd6 or ud2a2 or ENSSSAG00000063377 or pdk4 or LOC106569629 or ugt5g1 or ENSSSAG00000065937 or ENSSSAG00000065942 or LOC106589288 or ENSSSAG00000067453 or LOC106585413 or LOC106571950 or ENSSSAG00000069140 or LOC106566713 or LOC106584779 or d6fadc or LOC100136416 or cyp4t8 or LOC106612015 or LOC106590122 or ENSSSAG00000070470 or ENSSSAG00000070626 or ENSSSAG00000071436 or ENSSSAG00000071438 or LOC106568957 or LOC106573546 or fadsd5 or ENSSSAG00000073267 or tnr6 or angl4 or ENSSSAG00000077915 or LOC106566634 or ENSSSAG00000078708 or st1s3 or ENSSSAG00000078932 or LOC106565079 | 12505311, 14999402, 19710929, 17604218, 16476485, 18288277, 16503871, 10529898, 11330046
HMR_9580 | Ca2+ [cytosol] + 4 Li+ [extracellular] → Ca2+ [extracellular] + 4 Li+ [cytosol] | several | - | ENSSSAG00000066418 or LOC106580303 | -
NCNt: Na+/Ca2+-NH4+ Antiport | Ca2+ [extracellular] + 4 Na+ [cytosol] + NH4+ [extracellular] ⇌ Ca2+ [cytosol] + 4 Na+ [extracellular] + NH4+ [cytosol] | several | - | LOC106609890 or LOC106587942 or LOC106594011 or LOC106577456 or ENSSSAG00000044954 or LOC106609072 or LOC106602593 | 10484410, 10662833, 11294880, 12379639, 14770312, 9478004
HMR_7629 | ATP [cytosol] + 2 Ca2+ [cytosol] + H2O [cytosol] → ADP [cytosol] + 2 Ca2+ [extracellular] + H+ [cytosol] + Pi [cytosol] | several | 3.6.3.8 | LOC123742426 or LOC106603933 or ENSSSAG00000040189 or LOC106567410 or ENSSSAG00000043774 or LOC106566233 or ENSSSAG00000047726 or ENSSSAG00000054749 or ENSSSAG00000061558 or atp2b2 or LOC106585469 or LOC106588414 or LOC106584599 or LOC106569974 or LOC106609905 or LOC106561040 or LOC106583499 or LOC106565103 | -
HMCARNt: Transport of Homocarnosine | Ca2+ [cytosol] + H+ [extracellular] + homocarnosine [cytosol] ⇌ Ca2+ [extracellular] + H+ [cytosol] + homocarnosine [extracellular] | several | - | - | 24514908
CA2t: Calcium (Ca+2) Transport via Diffusion (Extracellular to Cytosol) | Ca2+ [extracellular] ⇌ Ca2+ [cytosol] | several | 3.6.3.8 | - | 21749716
HMR_7630 | Ca2+ [cytosol] + 3 Na+ [extracellular] → Ca2+ [extracellular] + 3 Na+ [cytosol] | several | - | LOC106585125 or ENSSSAG00000046316 or ENSSSAG00000055381 or LOC106600501 or slc8a1a or slc8a2a | -
HMR_7631 | Ca2+ [cytosol] + K+ [cytosol] + 4 Na+ [extracellular] → Ca2+ [extracellular] + K+ [extracellular] + 4 Na+ [cytosol] | several | - | LOC106609890 or LOC106601308 or LOC106564702 or LOC106587942 or LOC106594011 or LOC106608207 or LOC106577456 or ENSSSAG00000044954 or ENSSSAG00000065729 or ENSSSAG00000065735 or LOC106609072 or slc24a5 or LOC106571662 or ENSSSAG00000074203 or LOC106602593 or LOC106586478 or LOC106607058 | -
HMR_7632 | Ca2+ [cytosol] + 4 Na+ [extracellular] + NH3 [cytosol] → Ca2+ [extracellular] + 4 Na+ [cytosol] + NH3 [extracellular] | several | - | LOC106609890 or LOC106587942 or LOC106594011 or LOC106577456 or ENSSSAG00000044954 or LOC106609072 or LOC106602593 | -
CAATPS: Ca ATPase | ATP [cytosol] + Ca2+ [cytosol] + H2O [cytosol] → ADP [cytosol] + Ca2+ [extracellular] + H+ [extracellular] + Pi [cytosol] | several | 3.6.3.6 | LOC123742426 or ENSSSAG00000043774 or LOC106566233 or ENSSSAG00000054749 or atp2b2 or LOC106588414 or LOC106584599 or LOC106569974 or LOC106609905 or LOC106561040 or LOC106583499 or LOC106565103 | 7876199, 8396145
HMR_9581: HMR 9581 | guanidine [cytosol] ⇌ guanidine [extracellular] | several | - | oatx or ENSSSAG00000058083 or slc22a4 or si:dkey-119m7.4 or LOC106603831 or LOC106571318 or ENSSSAG00000078305 | -
HMR_9582: HMR 9582 | guanidine [extracellular] + H+ [extracellular] → guanidine [cytosol] + H+ [cytosol] | several | - | ENSSSAG00000001374 or LOC106573936 or ENSSSAG00000049163 or LOC106581173 or LOC106581174 or ENSSSAG00000050217 | -
HMR_9583: HMR 9583 | metformin [cytosol] ⇌ metformin [extracellular] | several | - | oatx or s22a2 or ENSSSAG00000049832 or ENSSSAG00000058083 or slc22a4 or si:dkey-119m7.4 or slc22a2 or LOC106603831 or LOC106571318 or ENSSSAG00000078305 | -
HMR_9584: HMR 9584 | H+ [extracellular] + metformin [extracellular] → H+ [cytosol] + metformin [cytosol] | several | - | ENSSSAG00000001374 or LOC106573936 or ENSSSAG00000049163 or LOC106581173 or LOC106581174 or ENSSSAG00000050217 | -
HMR_0018 | cholesterol [cytosol] ⇌ cholesterol [extracellular] | several | - | npc1l1 | -
HMR_0019: HMR 0019 | cholesterol-ester pool [extracellular] → cholesterol-ester pool [lysosome] | several | - | sr-bi or scarb1 | -